Purine nucleoside salvage in Alkalilimnicola ehrlichii

Class: Purine metabolism. Proteins placed by automatic annotation (unreviewed entries).

Member: S-methyl-5'-thioinosine phosphorylase (EC 2.4.2.44). Genes: CAL65_16675 (A0A3E0WNI9)
  S-methyl-5'-thioinosine + phosphate = 5-(methylsulfanyl)-alpha-D-ribose 1-phosphate + hypoxanthine [RHEA:30643]
